Organism: Acanthisitta chloris. Proteins placed by automatic annotation (unreviewed entries).

Sub-pathway: N-acetyl-alpha-D-glucosamine 1-phosphate from alpha-D-glucosamine 6-phosphate (route I)
Step 1 of 2: glucosamine-phosphate N-acetyltransferase (EC 2.3.1.4). Genes: N310_06505 (A0A091NI41)
  D-glucosamine 6-phosphate + acetyl-CoA = N-acetyl-D-glucosamine 6-phosphate + CoA + H(+) [RHEA:10292]

Sub-pathway: alpha-D-glucosamine 6-phosphate from D-fructose 6-phosphate
Step 1 of 1: glutamine--fructose-6-phosphate transaminase (isomerizing) (EC 2.6.1.16). Genes: N310_10070 (A0A091NHF6), N310_03763 (A0A091NVM1)
  D-fructose 6-phosphate + L-glutamine = D-glucosamine 6-phosphate + L-glutamate [RHEA:13237]

Pathway: UDP-N-acetyl-alpha-D-glucosamine biosynthesis (nucleotide-sugar biosynthesis) in Acanthisitta chloris.
